Pathway: Mismatch repair - Candidatus Phytoplasma luffae
KEGG pathway pluf03430
Organism: Candidatus Phytoplasma luffae (Prokaryotes > Bacteria > Mycoplasmatota > Phytoplasma)
Genes are placed on KEGG's reference pathway by orthology. The organism may not use every step.
Class: Genetic Information Processing > Replication and repair

DNA mismatch repair (MMR) is a highly conserved biological pathway that plays a key role in maintaining genomic stability. MMR corrects DNA mismatches generated during DNA replication, thereby preventing mutations from becoming permanent in dividing cells. MMR also suppresses homologous recombination and was recently shown to play a role in DNA damage signaling. Defects in MMR are associated with genome-wide instability, predisposition to certain types of cancer including HNPCC, resistance to certain chemotherapeutic agents, and abnormalities in meiosis and sterility in mammalian systems. The Escherichia coli MMR pathway has been extensively studied and is well characterized. In E. coli, the mismatch-activated MutS-MutL-ATP complex licenses MutH to incise the nearest unmethylated GATC sequence. UvrD and an exonuclease generate a gap. This gap is filled by pol III and DNA ligase. The GATC sites are then methylated by Dam. Several human MMR proteins have been identified based on their homology to E. coli MMR proteins. These include human homologs of MutS and MutL. Although E. coli MutS and MutL proteins are homodimers, human MutS and MutL homologs are heterodimers. The role of hemimethylated dGATC sites as a signal for strand discrimination is not conserved from E. coli to human. Human MMR is presumed to be nick-directed in vivo, and is thought to discriminate daughter and template strands using a strand-specific nick.

## Genes
ligA (LFWB_0840): DNA ligase (NAD+) [K01972; EC 6.5.1.2]
dnaE (LFWB_5230): DNA polymerase III subunit alpha [K02337; EC 2.7.7.7]
dnaN (LFWB_0020): DNA polymerase III subunit beta [K02338; EC 2.7.7.7]
holA (LFWB_3180): DNA polymerase III subunit delta [K02340; EC 2.7.7.7]
holA (LFWB_4470): DNA polymerase III subunit delta [K02340; EC 2.7.7.7]
holB (LFWB_2400): DNA polymerase III subunit delta' [K02341; EC 2.7.7.7]
dnaX (LFWB_5290): DNA polymerase III subunit gamma/tau [K02343; EC 2.7.7.7]
ssb (LFWB_0260): single-strand DNA-binding protein [K03111]
ssb (LFWB_0540): single-strand DNA-binding protein [K03111]
ssb (LFWB_1610): single-strand DNA-binding protein [K03111]
ssb (LFWB_2920): single-strand DNA-binding protein [K03111]
ssb (LFWB_3120): single-strand DNA-binding protein [K03111]
ssb (LFWB_3430): single-strand DNA-binding protein [K03111]
ssb (LFWB_3650): single-strand DNA-binding protein [K03111]
ssb (LFWB_4000): single-strand DNA-binding protein [K03111]
ssb (LFWB_4220): single-strand DNA-binding protein [K03111]
ssb (LFWB_4530): single-strand DNA-binding protein [K03111]
ssb (LFWB_4750): single-strand DNA-binding protein [K03111]
ssb (LFWB_4940): single-strand DNA-binding protein [K03111]
ssb (LFWB_5390): single-strand DNA-binding protein [K03111]
ssb (LFWB_5960): single-strand DNA-binding protein [K03111]
ssb (LFWB_7110): single-strand DNA-binding protein [K03111]
uvrD (LFWB_3450): ATP-dependent DNA helicase UvrD/PcrA/SRS2 [K03657; EC 5.6.2.4]
uvrD (LFWB_4200): ATP-dependent DNA helicase UvrD/PcrA/SRS2 [K03657; EC 5.6.2.4]
polC (LFWB_2630): DNA polymerase III subunit alpha, Gram-positive type [K03763; EC 2.7.7.7]
